Aromatic amino acid biosynthesis in Candidatus Competibacteraceae bacterium

Genome GCA_016699715.1 (Gammaproteobacteria); 20 of 23 orthologous groups present.

- AroGA, 3-deoxy-D-arabino-heptulosonate 7-phosphate (DAHP) synthase (COG2876; EC 2.5.1.54): IPM89_05755 (QQS55311.1, 373 aa)
- AroG1, 3-deoxy-D-arabino-heptulosonate 7-phosphate (DAHP) synthase (COG0722; EC 2.5.1.54): IPM89_14195 (QQS53969.1, 357 aa)
- AroG2, 3-deoxy-D-arabino-heptulosonate 7-phosphate (DAHP) synthase (COG3200; EC 2.5.1.54): IPM89_04435 (QQS55789.1, 462 aa)
- AroB, 3-dehydroquinate synthetase (COG0337; EC 4.2.3.4): IPM89_02015 (QQS54655.1, 358 aa)
- AroQ, 3-dehydroquinate dehydratase (COG0757; EC 4.2.1.10): IPM89_14125 (QQS53955.1, 150 aa)
- AroE, Shikimate 5-dehydrogenase (COG0169; EC 1.1.1.25): IPM89_05055 (QQS55187.1, 273 aa)
- AroK, Shikimate kinase (COG0703; EC 2.7.1.71): IPM89_02010 (QQS55742.1, 164 aa)
- AroA, 5-enolpyruvylshikimate-3-phosphate synthase (COG0128; EC 2.5.1.19): IPM89_04250 (QQS55042.1, 439 aa)
- AroC, Chorismate synthase (COG0082; EC 4.2.3.5): IPM89_08215 (QQS52925.1, 372 aa)
- PheA, Chorismate mutase (COG1605; EC 5.4.99.5): IPM89_04235 (QQS55040.1, 361 aa)
- PheA2, Prephenate dehydratase (COG0077; EC 4.2.1.51): IPM89_04235 (QQS55040.1, 361 aa)
- TyrA, Prephenate dehydrogenase (COG0287; EC 1.3.1.12): IPM89_04245 (QQS55784.1, 286 aa)
- TrpE, Anthranilate/para-aminobenzoate synthases component I (COG0147): IPM89_03795 (QQS54967.1, 501 aa), IPM89_11620 (QQS53518.1, 580 aa)
- PabA, Anthranilate/para-aminobenzoate synthase component II (glutamine amidotransferase) (COG0512): IPM89_04920 (QQS55160.1, 193 aa)
- TrpD, Anthranilate phosphoribosyltransferase glycosyltransferase domain (COG0547; EC 2.4.2.18): IPM89_04915 (QQS55159.1, 344 aa)
- TrpF, Phosphoribosylanthranilate isomerase (COG0135; EC 5.3.1.24): IPM89_11770 (QQS53547.1, 214 aa)
- TrpC, Indole-3-glycerol phosphate synthase (COG0134; EC 4.1.1.48): IPM89_04910 (QQS55158.1, 266 aa)
- TrpA, Tryptophan synthase alpha chain (COG0159; EC 4.2.1.20): IPM89_11760 (QQS53546.1, 276 aa)
- TrpB, Tryptophan synthase beta chain (COG0133; EC 4.2.1.20): IPM89_11765 (QQS55895.1, 408 aa)
- TrpB2, Predicted alternative tryptophan synthase beta-subunit (paralog of TrpB) (COG1350; EC 4.2.1.20): IPM89_13655 (QQS53869.1, 455 aa)
Not found in this genome: AroD (COG0710), AroK2 (COG1685), AroH (COG4401)
